Target: POLD2
Organism: Homo sapiens
Evidence: text mining, prediction, high-throughput screens or automatic expansion of pathway diagrams; not curated as such by hand
Identifier: P49005
Protein name: DNA polymerase delta subunit 2

Text-mined or predicted regulation:
- Transcription factors without a cited paper, each regulates transcription of POLD2: EGR1, ETS1, FOS, MITF, STAT1, TFAP2C [PAZAR, DoRothEA confidence D]